Pentose phosphate pathway in Amycolatopsis marina CGMCC 4 3568
Subsystem of EMBL GEMs Amycolatopsis marina CGMCC 4 3568, a genome-scale metabolic model of Amycolatopsis marina CGMCC 4 3568. It holds 11 reactions and 14 genes.
The model file names no subsystems; reactions are grouped by the subsystem or pathway that their identifiers have in BiGG, VMH, KEGG or MetaCyc, so a group may be only a fragment of its pathway.

1. Sedoheptulose 1,7-bisphosphate D-glyceraldehyde-3-phosphate-lyase, EC 4.1.2.13
   Sedoheptulose 1,7-bisphosphate ⇌ Dihydroxyacetone phosphate + D-Erythrose 4-phosphate  (cytosol)
   Genes: WP_091669963.1

2. Transaldolase, EC 2.2.1.2
   Glyceraldehyde 3-phosphate + Sedoheptulose 7-phosphate ⇌ D-Erythrose 4-phosphate + D-Fructose 6-phosphate  (cytosol)
   Genes: WP_091672959.1

3. Transketolase, EC 2.2.1.1
   D-Erythrose 4-phosphate + D-Xylulose 5-phosphate ⇌ D-Fructose 6-phosphate + Glyceraldehyde 3-phosphate  (cytosol)
   Genes: WP_091670724.1 or WP_091672957.1

4. Transketolase, EC 2.2.1.1
   Alpha-D-Ribose 5-phosphate + D-Xylulose 5-phosphate ⇌ Glyceraldehyde 3-phosphate + Sedoheptulose 7-phosphate  (cytosol)
   Genes: WP_091670724.1 or WP_091672957.1

5. Glucose 6-phosphate dehydrogenase, EC 1.1.1.49
   D-Glucose 6-phosphate + Nicotinamide adenine dinucleotide phosphate ⇌ 6-phospho-D-glucono-1,5-lactone + H+ + Nicotinamide adenine dinucleotide phosphate - reduced  (cytosol)
   Genes: WP_091672961.1

6. 6-phosphogluconolactonase, EC 3.1.1.31
   6-phospho-D-glucono-1,5-lactone + H2O → 6-Phospho-D-gluconate + H+  (cytosol)
   Genes: WP_091672964.1 or WP_091675541.1

7. 6-phosphogluconate dehydratase, EC 4.2.1.12
   6-Phospho-D-gluconate → 2-Dehydro-3-deoxy-D-gluconate 6-phosphate + H2O  (cytosol)
   Genes: WP_091674277.1

8. 2-dehydro-3-deoxy-phosphogluconate aldolase, EC 4.1.2.55
   2-Dehydro-3-deoxy-D-gluconate 6-phosphate → Glyceraldehyde 3-phosphate + Pyruvate  (cytosol)
   Genes: WP_091674168.1

9. Phosphogluconate dehydrogenase, EC 1.1.1.44
   6-Phospho-D-gluconate + Nicotinamide adenine dinucleotide phosphate → CO2 + Nicotinamide adenine dinucleotide phosphate - reduced + D-Ribulose 5-phosphate  (cytosol)
   Genes: WP_091667700.1 or WP_091668914.1

10. Ribulose 5-phosphate 3-epimerase, EC 5.1.3.1
   D-Ribulose 5-phosphate ⇌ D-Xylulose 5-phosphate  (cytosol)
   Genes: WP_091673237.1

11. Ribose-5-phosphate isomerase, EC 5.3.1.6
   Alpha-D-Ribose 5-phosphate ⇌ D-Ribulose 5-phosphate  (cytosol)
   Genes: WP_091671962.1 or WP_091673421.1

Genes: WP_091674168.1, WP_091674277.1, WP_091669963.1, WP_091672961.1, WP_091667700.1, WP_091668914.1, WP_091672964.1, WP_091675541.1, WP_091673237.1, WP_091671962.1, WP_091673421.1, WP_091672959.1, WP_091670724.1, WP_091672957.1